MapMan bin: Protein homeostasis > ubiquitin-proteasome system > N-degron pathways > Arg/N-degron pathway > N-terminal modification
Species: Oryza sativa ssp. indica
Database: MapMan bin assignment (PLAZA 5.0)
Identifier: 19.2.1.2.1
Parent bin: Protein homeostasis > ubiquitin-proteasome system > N-degron pathways > Arg/N-degron pathway
Child terms with annotated genes: Protein homeostasis > ubiquitin-proteasome system > N-degron pathways > Arg/N-degron pathway > N-terminal modification > cysteine oxidase (PCO) (11); Protein homeostasis > ubiquitin-proteasome system > N-degron pathways > Arg/N-degron pathway > N-terminal modification > arginyl-tRNA-protein transferase (ATE) (1); Protein homeostasis > ubiquitin-proteasome system > N-degron pathways > Arg/N-degron pathway > N-terminal modification > Nt-glutamine amidase (NTAQ) (1); Protein homeostasis > ubiquitin-proteasome system > N-degron pathways > Arg/N-degron pathway > N-terminal modification > Nt-asparagine amidase (NTAN) (1)

Protein homeostasis > ubiquitin-proteasome system > N-degron pathways > Arg/N-degron pathway > N-terminal modification > cysteine oxidase (PCO) (11):
OsR498G0100288300.01, OsR498G0203562100.01, OsR498G0203562900.01, OsR498G0306694600.01, OsR498G0306696300.01, OsR498G0407559800.01, OsR498G0511444700.01, OsR498G0815124300.01, OsR498G0816320800.01, OsR498G0917094200.01, OsR498G1222137600.01

Protein homeostasis > ubiquitin-proteasome system > N-degron pathways > Arg/N-degron pathway > N-terminal modification > arginyl-tRNA-protein transferase (ATE) (1):
- OsR498G0510948800.01

Protein homeostasis > ubiquitin-proteasome system > N-degron pathways > Arg/N-degron pathway > N-terminal modification > Nt-glutamine amidase (NTAQ) (1):
OsR498G0510758400.01

Protein homeostasis > ubiquitin-proteasome system > N-degron pathways > Arg/N-degron pathway > N-terminal modification > Nt-asparagine amidase (NTAN) (1):
OsR498G0612960000.01
